Pathway: Lysine degradation - Flavobacterium litorale
KEGG pathway flo00310
Organism: Flavobacterium litorale (Prokaryotes > Bacteria > Bacteroidota > Flavobacterium)
Projected from a reference pathway through KEGG orthologs, so not all of it need apply to this organism.
Class: Metabolism > Amino acid metabolism

[Reactions]
- 5-Oxopentanoate <=> Glutarate. 5-Oxopentanoate + NAD+ + H2O <=> Glutarate + NADH + H+ (R02401, EC 1.2.1.20). Catalysed by succinate-semialdehyde dehydrogenase / glutarate-semialdehyde dehydrogenase: K1I41_10515.
- Glutaryl-CoA => Crotonoyl-CoA. Glutaryl-CoA + Electron-transferring flavoprotein <=> Crotonoyl-CoA + Reduced electron-transferring flavoprotein + CO2 (R02488, EC 1.3.8.6). Catalysed by glutaryl-CoA dehydrogenase: K1I41_05395.
- Acetoacetyl-CoA => Acetyl-CoA. 2 Acetyl-CoA <=> CoA + Acetoacetyl-CoA (R00238, EC 2.3.1.9). Catalysed by acetyl-CoA C-acetyltransferase: K1I41_08720.
- L-2-Aminoadipate 6-semialdehyde <=> L-2-Aminoadipate (R13037). Catalysed by L-aminoadipate-semialdehyde dehydrogenase: K1I41_03590.
- [Dihydrolipoyllysine-residue succinyltransferase] S-glutaryldihydrolipoyllysine => Glutaryl-CoA. Glutaryl-CoA + Enzyme N6-(dihydrolipoyl)lysine <=> CoA + [Dihydrolipoyllysine-residue succinyltransferase] S-glutaryldihydrolipoyllysine (R02571, EC 2.3.1.61). Catalysed by 2-oxoglutarate dehydrogenase E2 component (dihydrolipoamide succinyltransferase): K1I41_00225, odhB (K1I41_05100).
- Enzyme N6-(dihydrolipoyl)lysine => Enzyme N6-(lipoyl)lysine. Enzyme N6-(dihydrolipoyl)lysine + NAD+ <=> Enzyme N6-(lipoyl)lysine + NADH + H+ (R07618, EC 1.8.1.4). Catalysed by dihydrolipoyl dehydrogenase: lpdA (K1I41_10375), lpdA (K1I41_10655).
